Organism: Triticum urartu
Source: PlantRegMap (part 2 of 4)
Method: promoter scan with the factor's binding motif, no further support

Genes with the motif in their promoter, continued:
TRIUR3_09305, TRIUR3_09310, TRIUR3_09321, TRIUR3_09324, TRIUR3_09336, TRIUR3_09351, TRIUR3_09356, TRIUR3_09359, TRIUR3_09363, TRIUR3_09369, TRIUR3_09374, TRIUR3_09377, TRIUR3_09383, TRIUR3_09386, TRIUR3_09390, TRIUR3_09395, TRIUR3_09401, TRIUR3_09402, TRIUR3_09404, TRIUR3_09408, TRIUR3_09410, TRIUR3_09415, TRIUR3_09426, TRIUR3_09427, TRIUR3_09428,
TRIUR3_09433, TRIUR3_09435, TRIUR3_09438, TRIUR3_09439, TRIUR3_09443, TRIUR3_09450, TRIUR3_09453, TRIUR3_09454, TRIUR3_09460, TRIUR3_09467, TRIUR3_09470, TRIUR3_09482, TRIUR3_09486, TRIUR3_09488, TRIUR3_09489, TRIUR3_09490, TRIUR3_09494, TRIUR3_09502, TRIUR3_09503, TRIUR3_09504, TRIUR3_09514, TRIUR3_09527, TRIUR3_09528, TRIUR3_09530, TRIUR3_09533,
TRIUR3_09535, TRIUR3_09542, TRIUR3_09545, TRIUR3_09546, TRIUR3_09551, TRIUR3_09556, TRIUR3_09560, TRIUR3_09563, TRIUR3_09564, TRIUR3_09569, TRIUR3_09572, TRIUR3_09574, TRIUR3_09576, TRIUR3_09583, TRIUR3_09594, TRIUR3_09596, TRIUR3_09605, TRIUR3_09607, TRIUR3_09610, TRIUR3_09612, TRIUR3_09613, TRIUR3_09618, TRIUR3_09621, TRIUR3_09624, TRIUR3_09627,
TRIUR3_09632, TRIUR3_09649, TRIUR3_09650, TRIUR3_09651, TRIUR3_09665, TRIUR3_09667, TRIUR3_09670, TRIUR3_09679, TRIUR3_09680, TRIUR3_09686, TRIUR3_09691, TRIUR3_09692, TRIUR3_09706, TRIUR3_09712, TRIUR3_09724, TRIUR3_09727, TRIUR3_09729, TRIUR3_09731, TRIUR3_09742, TRIUR3_09746, TRIUR3_09749, TRIUR3_09753, TRIUR3_09754, TRIUR3_09755, TRIUR3_09756,
TRIUR3_09759, TRIUR3_09778, TRIUR3_09788, TRIUR3_09795, TRIUR3_09800, TRIUR3_09802, TRIUR3_09814, TRIUR3_09820, TRIUR3_09829, TRIUR3_09836, TRIUR3_09837, TRIUR3_09838, TRIUR3_09843, TRIUR3_09848, TRIUR3_09849, TRIUR3_09850, TRIUR3_09856, TRIUR3_09871, TRIUR3_09872, TRIUR3_09880, TRIUR3_09884, TRIUR3_09885, TRIUR3_09899, TRIUR3_09922, TRIUR3_09924,
TRIUR3_09925, TRIUR3_09926, TRIUR3_09934, TRIUR3_09939, TRIUR3_09942, TRIUR3_09946, TRIUR3_09960, TRIUR3_09964, TRIUR3_09968, TRIUR3_09971, TRIUR3_09981, TRIUR3_09983, TRIUR3_09985, TRIUR3_09986, TRIUR3_10001, TRIUR3_10011, TRIUR3_10015, TRIUR3_10016, TRIUR3_10034, TRIUR3_10038, TRIUR3_10040, TRIUR3_10041, TRIUR3_10045, TRIUR3_10047, TRIUR3_10049,
TRIUR3_10052, TRIUR3_10055, TRIUR3_10057, TRIUR3_10065, TRIUR3_10066, TRIUR3_10069, TRIUR3_10083, TRIUR3_10084, TRIUR3_10090, TRIUR3_10095, TRIUR3_10096, TRIUR3_10102, TRIUR3_10103, TRIUR3_10104, TRIUR3_10107, TRIUR3_10108, TRIUR3_10115, TRIUR3_10116, TRIUR3_10120, TRIUR3_10122, TRIUR3_10130, TRIUR3_10138, TRIUR3_10140, TRIUR3_10155, TRIUR3_10157,
TRIUR3_10174, TRIUR3_10180, TRIUR3_10189, TRIUR3_10206, TRIUR3_10210, TRIUR3_10211, TRIUR3_10212, TRIUR3_10214, TRIUR3_10215, TRIUR3_10226, TRIUR3_10235, TRIUR3_10245, TRIUR3_10249, TRIUR3_10252, TRIUR3_10253, TRIUR3_10256, TRIUR3_10259, TRIUR3_10260, TRIUR3_10261, TRIUR3_10262, TRIUR3_10264, TRIUR3_10271, TRIUR3_10279, TRIUR3_10282, TRIUR3_10283,
TRIUR3_10285, TRIUR3_10296, TRIUR3_10299, TRIUR3_10316, TRIUR3_10317, TRIUR3_10333, TRIUR3_10336, TRIUR3_10339, TRIUR3_10345, TRIUR3_10346, TRIUR3_10350, TRIUR3_10354, TRIUR3_10358, TRIUR3_10368, TRIUR3_10370, TRIUR3_10375, TRIUR3_10377, TRIUR3_10380, TRIUR3_10382, TRIUR3_10384, TRIUR3_10390, TRIUR3_10394, TRIUR3_10396, TRIUR3_10397, TRIUR3_10399,
TRIUR3_10400, TRIUR3_10402, TRIUR3_10405, TRIUR3_10409, TRIUR3_10411, TRIUR3_10412, TRIUR3_10421, TRIUR3_10425, TRIUR3_10433, TRIUR3_10440, TRIUR3_10450, TRIUR3_10451, TRIUR3_10452, TRIUR3_10453, TRIUR3_10454, TRIUR3_10456, TRIUR3_10458, TRIUR3_10465, TRIUR3_10468, TRIUR3_10473, TRIUR3_10480, TRIUR3_10488, TRIUR3_10490, TRIUR3_10492, TRIUR3_10498,
TRIUR3_10507, TRIUR3_10509, TRIUR3_10510, TRIUR3_10558, TRIUR3_10564, TRIUR3_10567, TRIUR3_10572, TRIUR3_10578, TRIUR3_10585, TRIUR3_10586, TRIUR3_10593, TRIUR3_10600, TRIUR3_10601, TRIUR3_10613, TRIUR3_10615, TRIUR3_10616, TRIUR3_10621, TRIUR3_10625, TRIUR3_10626, TRIUR3_10629, TRIUR3_10630, TRIUR3_10641, TRIUR3_10644, TRIUR3_10651, TRIUR3_10653,
TRIUR3_10659, TRIUR3_10660, TRIUR3_10670, TRIUR3_10673, TRIUR3_10681, TRIUR3_10683, TRIUR3_10685, TRIUR3_10717, TRIUR3_10722, TRIUR3_10729, TRIUR3_10731, TRIUR3_10734, TRIUR3_10744, TRIUR3_10758, TRIUR3_10759, TRIUR3_10760, TRIUR3_10765, TRIUR3_10768, TRIUR3_10773, TRIUR3_10775, TRIUR3_10779, TRIUR3_10783, TRIUR3_10786, TRIUR3_10787, TRIUR3_10788,
TRIUR3_10792, TRIUR3_10793, TRIUR3_10794, TRIUR3_10795, TRIUR3_10800, TRIUR3_10808, TRIUR3_10815, TRIUR3_10817, TRIUR3_10824, TRIUR3_10832, TRIUR3_10837, TRIUR3_10850, TRIUR3_10856, TRIUR3_10865, TRIUR3_10868, TRIUR3_10871, TRIUR3_10873, TRIUR3_10876, TRIUR3_10877, TRIUR3_10878, TRIUR3_10883, TRIUR3_10892, TRIUR3_10896, TRIUR3_10898, TRIUR3_10908,
TRIUR3_10909, TRIUR3_10911, TRIUR3_10916, TRIUR3_10920, TRIUR3_10921, TRIUR3_10928, TRIUR3_10929, TRIUR3_10936, TRIUR3_10937, TRIUR3_10943, TRIUR3_10951, TRIUR3_10960, TRIUR3_10961, TRIUR3_10964, TRIUR3_10973, TRIUR3_10974, TRIUR3_10975, TRIUR3_10978, TRIUR3_10986, TRIUR3_10997, TRIUR3_11008, TRIUR3_11009, TRIUR3_11011, TRIUR3_11012, TRIUR3_11018,
TRIUR3_11028, TRIUR3_11029, TRIUR3_11038, TRIUR3_11039, TRIUR3_11041, TRIUR3_11043, TRIUR3_11046, TRIUR3_11047, TRIUR3_11054, TRIUR3_11055, TRIUR3_11056, TRIUR3_11062, TRIUR3_11067, TRIUR3_11077, TRIUR3_11082, TRIUR3_11088, TRIUR3_11090, TRIUR3_11099, TRIUR3_11101, TRIUR3_11107, TRIUR3_11110, TRIUR3_11124, TRIUR3_11126, TRIUR3_11130, TRIUR3_11135,
TRIUR3_11147, TRIUR3_11149, TRIUR3_11151, TRIUR3_11178, TRIUR3_11183, TRIUR3_11186, TRIUR3_11190, TRIUR3_11199, TRIUR3_11204, TRIUR3_11213, TRIUR3_11231, TRIUR3_11233, TRIUR3_11236, TRIUR3_11239, TRIUR3_11245, TRIUR3_11252, TRIUR3_11262, TRIUR3_11264, TRIUR3_11266, TRIUR3_11268, TRIUR3_11269, TRIUR3_11279, TRIUR3_11280, TRIUR3_11286, TRIUR3_11302,
TRIUR3_11304, TRIUR3_11309, TRIUR3_11312, TRIUR3_11315, TRIUR3_11337, TRIUR3_11341, TRIUR3_11344, TRIUR3_11348, TRIUR3_11350, TRIUR3_11351, TRIUR3_11354, TRIUR3_11359, TRIUR3_11362, TRIUR3_11363, TRIUR3_11375, TRIUR3_11376, TRIUR3_11384, TRIUR3_11386, TRIUR3_11387, TRIUR3_11390, TRIUR3_11396, TRIUR3_11397, TRIUR3_11401, TRIUR3_11402, TRIUR3_11405,
TRIUR3_11409, TRIUR3_11415, TRIUR3_11418, TRIUR3_11420, TRIUR3_11425, TRIUR3_11426, TRIUR3_11427, TRIUR3_11429, TRIUR3_11440, TRIUR3_11455, TRIUR3_11464, TRIUR3_11466, TRIUR3_11470, TRIUR3_11471, TRIUR3_11474, TRIUR3_11486, TRIUR3_11490, TRIUR3_11498, TRIUR3_11499, TRIUR3_11502, TRIUR3_11508, TRIUR3_11509, TRIUR3_11512, TRIUR3_11517, TRIUR3_11518,
TRIUR3_11520, TRIUR3_11522, TRIUR3_11525, TRIUR3_11534, TRIUR3_11535, TRIUR3_11537, TRIUR3_11548, TRIUR3_11552, TRIUR3_11554, TRIUR3_11561, TRIUR3_11562, TRIUR3_11564, TRIUR3_11567, TRIUR3_11570, TRIUR3_11572, TRIUR3_11575, TRIUR3_11584, TRIUR3_11588, TRIUR3_11591, TRIUR3_11597, TRIUR3_11603, TRIUR3_11614, TRIUR3_11616, TRIUR3_11622, TRIUR3_11623,
TRIUR3_11625, TRIUR3_11627, TRIUR3_11628, TRIUR3_11635, TRIUR3_11637, TRIUR3_11638, TRIUR3_11644, TRIUR3_11648, TRIUR3_11649, TRIUR3_11650, TRIUR3_11657, TRIUR3_11663, TRIUR3_11668, TRIUR3_11676, TRIUR3_11678, TRIUR3_11686, TRIUR3_11687, TRIUR3_11691, TRIUR3_11694, TRIUR3_11707, TRIUR3_11709, TRIUR3_11714, TRIUR3_11724, TRIUR3_11727, TRIUR3_11736,
TRIUR3_11739, TRIUR3_11745, TRIUR3_11751, TRIUR3_11759, TRIUR3_11769, TRIUR3_11772, TRIUR3_11773, TRIUR3_11778, TRIUR3_11780, TRIUR3_11782, TRIUR3_11784, TRIUR3_11785, TRIUR3_11794, TRIUR3_11799, TRIUR3_11807, TRIUR3_11817, TRIUR3_11818, TRIUR3_11822, TRIUR3_11829, TRIUR3_11833, TRIUR3_11849, TRIUR3_11857, TRIUR3_11859, TRIUR3_11861, TRIUR3_11866,
TRIUR3_11871, TRIUR3_11873, TRIUR3_11878, TRIUR3_11884, TRIUR3_11888, TRIUR3_11890, TRIUR3_11892, TRIUR3_11893, TRIUR3_11901, TRIUR3_11905, TRIUR3_11914, TRIUR3_11915, TRIUR3_11917, TRIUR3_11918, TRIUR3_11919, TRIUR3_11930, TRIUR3_11932, TRIUR3_11933, TRIUR3_11939, TRIUR3_11941, TRIUR3_11956, TRIUR3_11959, TRIUR3_11966, TRIUR3_11984, TRIUR3_11995,
TRIUR3_11997, TRIUR3_12008, TRIUR3_12009, TRIUR3_12012, TRIUR3_12014, TRIUR3_12015, TRIUR3_12017, TRIUR3_12019, TRIUR3_12026, TRIUR3_12043, TRIUR3_12044, TRIUR3_12045, TRIUR3_12048, TRIUR3_12052, TRIUR3_12064, TRIUR3_12071, TRIUR3_12073, TRIUR3_12074, TRIUR3_12075, TRIUR3_12080, TRIUR3_12085, TRIUR3_12088, TRIUR3_12092, TRIUR3_12094, TRIUR3_12104,
TRIUR3_12106, TRIUR3_12107, TRIUR3_12108, TRIUR3_12113, TRIUR3_12123, TRIUR3_12139, TRIUR3_12141, TRIUR3_12146, TRIUR3_12148, TRIUR3_12158, TRIUR3_12164, TRIUR3_12177, TRIUR3_12180, TRIUR3_12182, TRIUR3_12189, TRIUR3_12191, TRIUR3_12192, TRIUR3_12200, TRIUR3_12205, TRIUR3_12211, TRIUR3_12221, TRIUR3_12224, TRIUR3_12231, TRIUR3_12244, TRIUR3_12246,
TRIUR3_12247, TRIUR3_12269, TRIUR3_12276, TRIUR3_12281, TRIUR3_12284, TRIUR3_12290, TRIUR3_12291, TRIUR3_12298, TRIUR3_12301, TRIUR3_12313, TRIUR3_12316, TRIUR3_12318, TRIUR3_12319, TRIUR3_12323, TRIUR3_12325, TRIUR3_12327, TRIUR3_12329, TRIUR3_12334, TRIUR3_12337, TRIUR3_12338, TRIUR3_12343, TRIUR3_12346, TRIUR3_12355, TRIUR3_12358, TRIUR3_12361,
TRIUR3_12365, TRIUR3_12366, TRIUR3_12367, TRIUR3_12372, TRIUR3_12378, TRIUR3_12379, TRIUR3_12394, TRIUR3_12395, TRIUR3_12397, TRIUR3_12398, TRIUR3_12399, TRIUR3_12400, TRIUR3_12407, TRIUR3_12418, TRIUR3_12420, TRIUR3_12430, TRIUR3_12435, TRIUR3_12436, TRIUR3_12441, TRIUR3_12447, TRIUR3_12449, TRIUR3_12451, TRIUR3_12453, TRIUR3_12455, TRIUR3_12474,
TRIUR3_12475, TRIUR3_12481, TRIUR3_12482, TRIUR3_12483, TRIUR3_12484, TRIUR3_12485, TRIUR3_12486, TRIUR3_12494, TRIUR3_12496, TRIUR3_12499, TRIUR3_12520, TRIUR3_12530, TRIUR3_12549, TRIUR3_12550, TRIUR3_12551, TRIUR3_12557, TRIUR3_12559, TRIUR3_12565, TRIUR3_12567, TRIUR3_12579, TRIUR3_12586, TRIUR3_12589, TRIUR3_12592, TRIUR3_12594, TRIUR3_12595,
TRIUR3_12597, TRIUR3_12601, TRIUR3_12602, TRIUR3_12605, TRIUR3_12610, TRIUR3_12612, TRIUR3_12617, TRIUR3_12623, TRIUR3_12628, TRIUR3_12629, TRIUR3_12632, TRIUR3_12640, TRIUR3_12642, TRIUR3_12645, TRIUR3_12662, TRIUR3_12676, TRIUR3_12677, TRIUR3_12679, TRIUR3_12680, TRIUR3_12691, TRIUR3_12693, TRIUR3_12694, TRIUR3_12696, TRIUR3_12698, TRIUR3_12705,
TRIUR3_12706, TRIUR3_12710, TRIUR3_12712, TRIUR3_12713, TRIUR3_12718, TRIUR3_12724, TRIUR3_12736, TRIUR3_12737, TRIUR3_12738, TRIUR3_12743, TRIUR3_12752, TRIUR3_12759, TRIUR3_12760, TRIUR3_12762, TRIUR3_12764, TRIUR3_12766, TRIUR3_12773, TRIUR3_12780, TRIUR3_12786, TRIUR3_12787, TRIUR3_12790, TRIUR3_12792, TRIUR3_12806, TRIUR3_12807, TRIUR3_12813,
TRIUR3_12825, TRIUR3_12838, TRIUR3_12841, TRIUR3_12845, TRIUR3_12851, TRIUR3_12852, TRIUR3_12862, TRIUR3_12869, TRIUR3_12870, TRIUR3_12872, TRIUR3_12882, TRIUR3_12883, TRIUR3_12888, TRIUR3_12895, TRIUR3_12897, TRIUR3_12898, TRIUR3_12905, TRIUR3_12910, TRIUR3_12927, TRIUR3_12928, TRIUR3_12933, TRIUR3_12935, TRIUR3_12941, TRIUR3_12952, TRIUR3_12955,
TRIUR3_12956, TRIUR3_12967, TRIUR3_12970, TRIUR3_12971, TRIUR3_12983, TRIUR3_12984, TRIUR3_12988, TRIUR3_12991, TRIUR3_12993, TRIUR3_12995, TRIUR3_12999, TRIUR3_13012, TRIUR3_13014, TRIUR3_13021, TRIUR3_13023, TRIUR3_13028, TRIUR3_13030, TRIUR3_13031, TRIUR3_13036, TRIUR3_13038, TRIUR3_13047, TRIUR3_13049, TRIUR3_13051, TRIUR3_13055, TRIUR3_13056,
TRIUR3_13057, TRIUR3_13061, TRIUR3_13063, TRIUR3_13080, TRIUR3_13090, TRIUR3_13092, TRIUR3_13105, TRIUR3_13108, TRIUR3_13115, TRIUR3_13119, TRIUR3_13129, TRIUR3_13136, TRIUR3_13143, TRIUR3_13147, TRIUR3_13152, TRIUR3_13154, TRIUR3_13157, TRIUR3_13173, TRIUR3_13179, TRIUR3_13193, TRIUR3_13194, TRIUR3_13198, TRIUR3_13206, TRIUR3_13211, TRIUR3_13225,
TRIUR3_13229, TRIUR3_13235, TRIUR3_13236, TRIUR3_13242, TRIUR3_13243, TRIUR3_13245, TRIUR3_13250, TRIUR3_13251, TRIUR3_13258, TRIUR3_13268, TRIUR3_13281, TRIUR3_13283, TRIUR3_13290, TRIUR3_13297, TRIUR3_13298, TRIUR3_13307, TRIUR3_13312, TRIUR3_13322, TRIUR3_13335, TRIUR3_13340, TRIUR3_13347, TRIUR3_13354, TRIUR3_13361, TRIUR3_13367, TRIUR3_13369,
TRIUR3_13373, TRIUR3_13374, TRIUR3_13376, TRIUR3_13378, TRIUR3_13385, TRIUR3_13392, TRIUR3_13403, TRIUR3_13416, TRIUR3_13429, TRIUR3_13430, TRIUR3_13441, TRIUR3_13442, TRIUR3_13469, TRIUR3_13480, TRIUR3_13481, TRIUR3_13488, TRIUR3_13495, TRIUR3_13505, TRIUR3_13511, TRIUR3_13518, TRIUR3_13523, TRIUR3_13526, TRIUR3_13528, TRIUR3_13529, TRIUR3_13544,
TRIUR3_13548, TRIUR3_13551, TRIUR3_13564, TRIUR3_13566, TRIUR3_13570, TRIUR3_13576, TRIUR3_13583, TRIUR3_13584, TRIUR3_13587, TRIUR3_13588, TRIUR3_13591, TRIUR3_13592, TRIUR3_13595, TRIUR3_13605, TRIUR3_13613, TRIUR3_13614, TRIUR3_13621, TRIUR3_13622, TRIUR3_13624, TRIUR3_13639, TRIUR3_13641, TRIUR3_13648, TRIUR3_13652, TRIUR3_13668, TRIUR3_13678,
TRIUR3_13682, TRIUR3_13689, TRIUR3_13691, TRIUR3_13692, TRIUR3_13693, TRIUR3_13696, TRIUR3_13700, TRIUR3_13703, TRIUR3_13708, TRIUR3_13714, TRIUR3_13717, TRIUR3_13719, TRIUR3_13723, TRIUR3_13728, TRIUR3_13734, TRIUR3_13745, TRIUR3_13749, TRIUR3_13750, TRIUR3_13751, TRIUR3_13755, TRIUR3_13756, TRIUR3_13766, TRIUR3_13769, TRIUR3_13771, TRIUR3_13776,
TRIUR3_13782, TRIUR3_13783, TRIUR3_13787, TRIUR3_13810, TRIUR3_13815, TRIUR3_13816, TRIUR3_13822, TRIUR3_13825, TRIUR3_13830, TRIUR3_13840, TRIUR3_13844, TRIUR3_13845, TRIUR3_13850, TRIUR3_13853, TRIUR3_13863, TRIUR3_13870, TRIUR3_13877, TRIUR3_13884, TRIUR3_13895, TRIUR3_13901, TRIUR3_13905, TRIUR3_13906, TRIUR3_13913, TRIUR3_13914, TRIUR3_13916,
TRIUR3_13917, TRIUR3_13934, TRIUR3_13939, TRIUR3_13941, TRIUR3_13943, TRIUR3_13949, TRIUR3_13952, TRIUR3_13955, TRIUR3_13964, TRIUR3_13973, TRIUR3_13990, TRIUR3_13992, TRIUR3_14002, TRIUR3_14003, TRIUR3_14008, TRIUR3_14011, TRIUR3_14016, TRIUR3_14018, TRIUR3_14034, TRIUR3_14036, TRIUR3_14037, TRIUR3_14039, TRIUR3_14043, TRIUR3_14048, TRIUR3_14049,
TRIUR3_14053, TRIUR3_14055, TRIUR3_14057, TRIUR3_14066, TRIUR3_14070, TRIUR3_14075, TRIUR3_14077, TRIUR3_14081, TRIUR3_14083, TRIUR3_14091, TRIUR3_14093, TRIUR3_14094, TRIUR3_14104, TRIUR3_14110, TRIUR3_14114, TRIUR3_14122, TRIUR3_14138, TRIUR3_14147, TRIUR3_14148, TRIUR3_14150, TRIUR3_14158, TRIUR3_14160, TRIUR3_14178, TRIUR3_14180, TRIUR3_14188,
TRIUR3_14190, TRIUR3_14198, TRIUR3_14206, TRIUR3_14216, TRIUR3_14221, TRIUR3_14238, TRIUR3_14239, TRIUR3_14245, TRIUR3_14257, TRIUR3_14259, TRIUR3_14262, TRIUR3_14277, TRIUR3_14278, TRIUR3_14281, TRIUR3_14282, TRIUR3_14287, TRIUR3_14288, TRIUR3_14294, TRIUR3_14303, TRIUR3_14313, TRIUR3_14314, TRIUR3_14340, TRIUR3_14350, TRIUR3_14353, TRIUR3_14354,
TRIUR3_14355, TRIUR3_14369, TRIUR3_14374, TRIUR3_14378, TRIUR3_14382, TRIUR3_14385, TRIUR3_14403, TRIUR3_14406, TRIUR3_14412, TRIUR3_14428, TRIUR3_14432, TRIUR3_14435, TRIUR3_14437, TRIUR3_14450, TRIUR3_14458, TRIUR3_14464, TRIUR3_14466, TRIUR3_14469, TRIUR3_14475, TRIUR3_14483, TRIUR3_14503, TRIUR3_14510, TRIUR3_14512, TRIUR3_14514, TRIUR3_14524,
TRIUR3_14525, TRIUR3_14528, TRIUR3_14532, TRIUR3_14540, TRIUR3_14554, TRIUR3_14564, TRIUR3_14566, TRIUR3_14569, TRIUR3_14572, TRIUR3_14576, TRIUR3_14587, TRIUR3_14588, TRIUR3_14594, TRIUR3_14599, TRIUR3_14608, TRIUR3_14609, TRIUR3_14631, TRIUR3_14640, TRIUR3_14645, TRIUR3_14653, TRIUR3_14667, TRIUR3_14676, TRIUR3_14684, TRIUR3_14694, TRIUR3_14702,
TRIUR3_14712, TRIUR3_14713, TRIUR3_14717, TRIUR3_14719, TRIUR3_14723, TRIUR3_14735, TRIUR3_14739, TRIUR3_14755, TRIUR3_14762, TRIUR3_14765, TRIUR3_14766, TRIUR3_14767, TRIUR3_14780, TRIUR3_14781, TRIUR3_14785, TRIUR3_14794, TRIUR3_14806, TRIUR3_14809, TRIUR3_14819, TRIUR3_14820, TRIUR3_14824, TRIUR3_14828, TRIUR3_14830, TRIUR3_14831, TRIUR3_14834,
TRIUR3_14835, TRIUR3_14836, TRIUR3_14844, TRIUR3_14845, TRIUR3_14846, TRIUR3_14848, TRIUR3_14850, TRIUR3_14852, TRIUR3_14854, TRIUR3_14859, TRIUR3_14860, TRIUR3_14863, TRIUR3_14866, TRIUR3_14877, TRIUR3_14888, TRIUR3_14890, TRIUR3_14891, TRIUR3_14895, TRIUR3_14899, TRIUR3_14901, TRIUR3_14905, TRIUR3_14907, TRIUR3_14908, TRIUR3_14909, TRIUR3_14913,
TRIUR3_14917, TRIUR3_14927, TRIUR3_14930, TRIUR3_14941, TRIUR3_14951, TRIUR3_14952, TRIUR3_14953, TRIUR3_14957, TRIUR3_14959, TRIUR3_14963, TRIUR3_14970, TRIUR3_14971, TRIUR3_14979, TRIUR3_14987, TRIUR3_15006, TRIUR3_15021, TRIUR3_15026, TRIUR3_15035, TRIUR3_15038, TRIUR3_15043, TRIUR3_15047, TRIUR3_15067, TRIUR3_15068, TRIUR3_15078, TRIUR3_15093,
TRIUR3_15102, TRIUR3_15104, TRIUR3_15105, TRIUR3_15110, TRIUR3_15111, TRIUR3_15114, TRIUR3_15115, TRIUR3_15129, TRIUR3_15131, TRIUR3_15135, TRIUR3_15137, TRIUR3_15155, TRIUR3_15160, TRIUR3_15165, TRIUR3_15166, TRIUR3_15167, TRIUR3_15168, TRIUR3_15170, TRIUR3_15176, TRIUR3_15177, TRIUR3_15183, TRIUR3_15184, TRIUR3_15185, TRIUR3_15190, TRIUR3_15197,
TRIUR3_15201, TRIUR3_15204, TRIUR3_15209, TRIUR3_15225, TRIUR3_15227, TRIUR3_15229, TRIUR3_15235, TRIUR3_15240, TRIUR3_15245, TRIUR3_15255, TRIUR3_15260, TRIUR3_15269, TRIUR3_15272, TRIUR3_15274, TRIUR3_15277, TRIUR3_15282, TRIUR3_15284, TRIUR3_15286, TRIUR3_15287, TRIUR3_15288, TRIUR3_15290, TRIUR3_15291, TRIUR3_15292, TRIUR3_15297, TRIUR3_15311,
TRIUR3_15315, TRIUR3_15325, TRIUR3_15326, TRIUR3_15337, TRIUR3_15338, TRIUR3_15347, TRIUR3_15353, TRIUR3_15360, TRIUR3_15361, TRIUR3_15366, TRIUR3_15368, TRIUR3_15384, TRIUR3_15393, TRIUR3_15396, TRIUR3_15406, TRIUR3_15408, TRIUR3_15409, TRIUR3_15410, TRIUR3_15411, TRIUR3_15412, TRIUR3_15417, TRIUR3_15420, TRIUR3_15421, TRIUR3_15430, TRIUR3_15435,
TRIUR3_15437, TRIUR3_15442, TRIUR3_15449, TRIUR3_15452, TRIUR3_15453, TRIUR3_15454, TRIUR3_15455, TRIUR3_15457, TRIUR3_15458, TRIUR3_15459, TRIUR3_15470, TRIUR3_15474, TRIUR3_15478, TRIUR3_15481, TRIUR3_15490, TRIUR3_15494, TRIUR3_15507, TRIUR3_15508, TRIUR3_15509, TRIUR3_15512, TRIUR3_15513, TRIUR3_15530, TRIUR3_15534, TRIUR3_15537, TRIUR3_15539,
TRIUR3_15542, TRIUR3_15543, TRIUR3_15545, TRIUR3_15549, TRIUR3_15551, TRIUR3_15553, TRIUR3_15561, TRIUR3_15569, TRIUR3_15570, TRIUR3_15581, TRIUR3_15582, TRIUR3_15586, TRIUR3_15591, TRIUR3_15598, TRIUR3_15599, TRIUR3_15628, TRIUR3_15634, TRIUR3_15638, TRIUR3_15646, TRIUR3_15650, TRIUR3_15655, TRIUR3_15663, TRIUR3_15665, TRIUR3_15668, TRIUR3_15678,
TRIUR3_15681, TRIUR3_15689, TRIUR3_15692, TRIUR3_15705, TRIUR3_15725, TRIUR3_15735, TRIUR3_15738, TRIUR3_15747, TRIUR3_15753, TRIUR3_15763, TRIUR3_15767, TRIUR3_15768, TRIUR3_15773, TRIUR3_15774, TRIUR3_15782, TRIUR3_15785, TRIUR3_15788, TRIUR3_15791, TRIUR3_15793, TRIUR3_15795, TRIUR3_15802, TRIUR3_15808, TRIUR3_15809, TRIUR3_15811, TRIUR3_15814,
TRIUR3_15819, TRIUR3_15820, TRIUR3_15822, TRIUR3_15824, TRIUR3_15839, TRIUR3_15841, TRIUR3_15856, TRIUR3_15861, TRIUR3_15863, TRIUR3_15864, TRIUR3_15868, TRIUR3_15869, TRIUR3_15876, TRIUR3_15879, TRIUR3_15885, TRIUR3_15889, TRIUR3_15897, TRIUR3_15901, TRIUR3_15906, TRIUR3_15911, TRIUR3_15913, TRIUR3_15918, TRIUR3_15927, TRIUR3_15930, TRIUR3_15932,
TRIUR3_15934, TRIUR3_15936, TRIUR3_15939, TRIUR3_15946, TRIUR3_15956, TRIUR3_15957, TRIUR3_15959, TRIUR3_15969, TRIUR3_15974, TRIUR3_15986, TRIUR3_15988, TRIUR3_15995, TRIUR3_16000, TRIUR3_16012, TRIUR3_16013, TRIUR3_16022, TRIUR3_16039, TRIUR3_16040, TRIUR3_16046, TRIUR3_16053, TRIUR3_16058, TRIUR3_16060, TRIUR3_16062, TRIUR3_16071, TRIUR3_16074,
TRIUR3_16075, TRIUR3_16081, TRIUR3_16088, TRIUR3_16092, TRIUR3_16095, TRIUR3_16096, TRIUR3_16102, TRIUR3_16105, TRIUR3_16108, TRIUR3_16112, TRIUR3_16115, TRIUR3_16120, TRIUR3_16122, TRIUR3_16124, TRIUR3_16125, TRIUR3_16129, TRIUR3_16132, TRIUR3_16141, TRIUR3_16143, TRIUR3_16146, TRIUR3_16156, TRIUR3_16163, TRIUR3_16165, TRIUR3_16169, TRIUR3_16170,
TRIUR3_16172, TRIUR3_16192, TRIUR3_16193, TRIUR3_16195, TRIUR3_16215, TRIUR3_16218, TRIUR3_16219, TRIUR3_16225, TRIUR3_16226, TRIUR3_16228, TRIUR3_16230, TRIUR3_16231, TRIUR3_16234, TRIUR3_16240, TRIUR3_16246, TRIUR3_16249, TRIUR3_16253, TRIUR3_16255, TRIUR3_16256, TRIUR3_16257, TRIUR3_16274, TRIUR3_16275, TRIUR3_16282, TRIUR3_16292, TRIUR3_16293,
TRIUR3_16295, TRIUR3_16296, TRIUR3_16299, TRIUR3_16302, TRIUR3_16318, TRIUR3_16321, TRIUR3_16334, TRIUR3_16343, TRIUR3_16346, TRIUR3_16347, TRIUR3_16350, TRIUR3_16354, TRIUR3_16364, TRIUR3_16366, TRIUR3_16374, TRIUR3_16380, TRIUR3_16383, TRIUR3_16393, TRIUR3_16394, TRIUR3_16398, TRIUR3_16400, TRIUR3_16407, TRIUR3_16410, TRIUR3_16411, TRIUR3_16413,
TRIUR3_16424, TRIUR3_16425, TRIUR3_16426, TRIUR3_16427, TRIUR3_16428, TRIUR3_16445, TRIUR3_16446, TRIUR3_16466, TRIUR3_16473, TRIUR3_16478, TRIUR3_16495, TRIUR3_16508, TRIUR3_16509, TRIUR3_16520, TRIUR3_16523, TRIUR3_16534, TRIUR3_16545, TRIUR3_16552, TRIUR3_16560, TRIUR3_16561, TRIUR3_16571, TRIUR3_16576, TRIUR3_16577, TRIUR3_16578, TRIUR3_16580,
TRIUR3_16581, TRIUR3_16584, TRIUR3_16589, TRIUR3_16598, TRIUR3_16600, TRIUR3_16614, TRIUR3_16625, TRIUR3_16630, TRIUR3_16637, TRIUR3_16643, TRIUR3_16644, TRIUR3_16645, TRIUR3_16659, TRIUR3_16663, TRIUR3_16665, TRIUR3_16672, TRIUR3_16673, TRIUR3_16674, TRIUR3_16676, TRIUR3_16678, TRIUR3_16684, TRIUR3_16689, TRIUR3_16701, TRIUR3_16706, TRIUR3_16710,
TRIUR3_16711, TRIUR3_16713, TRIUR3_16717, TRIUR3_16734, TRIUR3_16736, TRIUR3_16739, TRIUR3_16748, TRIUR3_16749, TRIUR3_16763, TRIUR3_16764, TRIUR3_16786, TRIUR3_16788, TRIUR3_16792, TRIUR3_16794, TRIUR3_16799, TRIUR3_16806, TRIUR3_16811, TRIUR3_16812, TRIUR3_16819, TRIUR3_16828, TRIUR3_16829, TRIUR3_16832, TRIUR3_16846, TRIUR3_16849, TRIUR3_16852,
TRIUR3_16858, TRIUR3_16861, TRIUR3_16863, TRIUR3_16871, TRIUR3_16880, TRIUR3_16886, TRIUR3_16889, TRIUR3_16899, TRIUR3_16900, TRIUR3_16910, TRIUR3_16931, TRIUR3_16936, TRIUR3_16946, TRIUR3_16950, TRIUR3_16954, TRIUR3_16955, TRIUR3_16957, TRIUR3_16962, TRIUR3_16964, TRIUR3_16967, TRIUR3_16986, TRIUR3_16995, TRIUR3_16997, TRIUR3_17015, TRIUR3_17026,
TRIUR3_17034, TRIUR3_17035, TRIUR3_17038, TRIUR3_17042, TRIUR3_17047, TRIUR3_17050, TRIUR3_17051, TRIUR3_17055, TRIUR3_17056, TRIUR3_17057, TRIUR3_17073, TRIUR3_17074, TRIUR3_17076, TRIUR3_17077, TRIUR3_17079, TRIUR3_17087, TRIUR3_17097, TRIUR3_17103, TRIUR3_17107, TRIUR3_17114, TRIUR3_17116, TRIUR3_17121, TRIUR3_17123, TRIUR3_17132, TRIUR3_17136,
TRIUR3_17141, TRIUR3_17142, TRIUR3_17146, TRIUR3_17151, TRIUR3_17154, TRIUR3_17155, TRIUR3_17162, TRIUR3_17171, TRIUR3_17182, TRIUR3_17185, TRIUR3_17186, TRIUR3_17206, TRIUR3_17212, TRIUR3_17214, TRIUR3_17224, TRIUR3_17246, TRIUR3_17258, TRIUR3_17260, TRIUR3_17265, TRIUR3_17272, TRIUR3_17278, TRIUR3_17279, TRIUR3_17283, TRIUR3_17287, TRIUR3_17289,
TRIUR3_17299, TRIUR3_17311, TRIUR3_17337, TRIUR3_17339, TRIUR3_17340, TRIUR3_17341, TRIUR3_17346, TRIUR3_17349, TRIUR3_17351, TRIUR3_17352, TRIUR3_17355, TRIUR3_17359, TRIUR3_17360, TRIUR3_17364, TRIUR3_17377, TRIUR3_17381, TRIUR3_17387, TRIUR3_17392, TRIUR3_17395, TRIUR3_17397, TRIUR3_17399, TRIUR3_17400, TRIUR3_17407, TRIUR3_17408, TRIUR3_17410,
TRIUR3_17419, TRIUR3_17420, TRIUR3_17421, TRIUR3_17422, TRIUR3_17424, TRIUR3_17431, TRIUR3_17433, TRIUR3_17439, TRIUR3_17446, TRIUR3_17449, TRIUR3_17462, TRIUR3_17466, TRIUR3_17468, TRIUR3_17472, TRIUR3_17477, TRIUR3_17480, TRIUR3_17481, TRIUR3_17482, TRIUR3_17489, TRIUR3_17499, TRIUR3_17500, TRIUR3_17505, TRIUR3_17507, TRIUR3_17508, TRIUR3_17509,
TRIUR3_17515, TRIUR3_17518, TRIUR3_17519, TRIUR3_17521, TRIUR3_17522, TRIUR3_17523, TRIUR3_17524, TRIUR3_17526, TRIUR3_17534, TRIUR3_17540, TRIUR3_17544, TRIUR3_17547, TRIUR3_17551, TRIUR3_17552, TRIUR3_17556, TRIUR3_17568, TRIUR3_17573, TRIUR3_17576, TRIUR3_17586, TRIUR3_17589, TRIUR3_17590, TRIUR3_17596, TRIUR3_17598, TRIUR3_17611, TRIUR3_17620,
TRIUR3_17622, TRIUR3_17623, TRIUR3_17625, TRIUR3_17626, TRIUR3_17643, TRIUR3_17651, TRIUR3_17653, TRIUR3_17655, TRIUR3_17659, TRIUR3_17666, TRIUR3_17668, TRIUR3_17672, TRIUR3_17673, TRIUR3_17684, TRIUR3_17685, TRIUR3_17689, TRIUR3_17690, TRIUR3_17699, TRIUR3_17710, TRIUR3_17713, TRIUR3_17714, TRIUR3_17720, TRIUR3_17721, TRIUR3_17726, TRIUR3_17728,
TRIUR3_17730, TRIUR3_17733, TRIUR3_17737, TRIUR3_17742, TRIUR3_17743, TRIUR3_17744, TRIUR3_17746, TRIUR3_17747, TRIUR3_17762, TRIUR3_17768, TRIUR3_17779, TRIUR3_17780, TRIUR3_17784, TRIUR3_17793, TRIUR3_17794, TRIUR3_17795, TRIUR3_17796, TRIUR3_17804, TRIUR3_17806, TRIUR3_17808, TRIUR3_17810, TRIUR3_17811, TRIUR3_17825, TRIUR3_17826, TRIUR3_17829,
TRIUR3_17839, TRIUR3_17843, TRIUR3_17847, TRIUR3_17853, TRIUR3_17855, TRIUR3_17865, TRIUR3_17870, TRIUR3_17871, TRIUR3_17874, TRIUR3_17877, TRIUR3_17881, TRIUR3_17884, TRIUR3_17888, TRIUR3_17891, TRIUR3_17893, TRIUR3_17897, TRIUR3_17898, TRIUR3_17901, TRIUR3_17903, TRIUR3_17911, TRIUR3_17917, TRIUR3_17921, TRIUR3_17922, TRIUR3_17924, TRIUR3_17925,
TRIUR3_17926, TRIUR3_17927, TRIUR3_17930, TRIUR3_17940, TRIUR3_17945, TRIUR3_17947, TRIUR3_17954, TRIUR3_17955, TRIUR3_17956, TRIUR3_17975, TRIUR3_17977, TRIUR3_17983, TRIUR3_17984, TRIUR3_17986, TRIUR3_17988, TRIUR3_17994, TRIUR3_18006, TRIUR3_18008, TRIUR3_18012, TRIUR3_18015, TRIUR3_18017, TRIUR3_18028, TRIUR3_18030, TRIUR3_18033, TRIUR3_18035

Regulon: TRIUR3_25005 targets
